MapMan bin: Polyamine metabolism > polyamine conjugation > polyamine N-acetyltransferase (NATA)
Species: Glycine max
Database: MapMan bin assignment (PLAZA 5.0)
Identifier: 8.4.3
Parent bin: Polyamine metabolism > polyamine conjugation

Genes assigned to this bin (2):
- LOC100782562 (probable acetyltransferase NATA1-like)
- Glyma.02G156700
